Organism: Leucosporidium creatinivorum. Proteins placed by automatic annotation (unreviewed entries).

Sub-pathway: succinate from succinyl-CoA (ligase route)
Step 1 of 1: succinate--CoA ligase (ADP-forming) (EC 6.2.1.5). Genes: BCR35DRAFT_299472 (A0A1Y2G1U4), BCR35DRAFT_320243 (A0A1Y2G5A7)
  succinate + ATP + CoA = succinyl-CoA + ADP + phosphate [RHEA:17661]

Sub-pathway: fumarate from succinate (eukaryal route)
Step 1 of 1: succinate dehydrogenase (EC 1.3.5.1). Genes: BCR35DRAFT_302329 (A0A1Y2FU69), BCR35DRAFT_320761 (A0A1Y2FZ93)
  a quinone + succinate = fumarate + a quinol [RHEA:40523]

Pathway: tricarboxylic acid cycle (carbohydrate metabolism) in Leucosporidium creatinivorum.
